Urate degradation in Helicocarpus griseus UAMH5409

Class: Purine metabolism. Proteins placed by automatic annotation (unreviewed entries).

Sub-pathway: (S)-allantoin from urate
Step 1 of 3: factor independent urate hydroxylase (EC 1.7.3.3). Genes: AJ79_08476 (A0A2B7WSQ3)
  urate + O2 + H2O = 5-hydroxyisourate + H2O2 [RHEA:21368]
